Urea cycle in Massilibacterium senegalense DSM 100455
Subsystem of AGORA2 Massilibacterium senegalense DSM 100455, a genome-scale metabolic model of Massilibacterium senegalense DSM 100455, version 2.01. It holds 5 reactions and 5 genes.
Reactions are grouped by the subsystem they have in other AGORA2 strains.

- Acetyl-CoA + L-glutamate => N-acetyl-L-glutamate(2-) + CoA + H+ in the cytoplasm. N-acetylglutamate synthase (EC 2.3.1.1), encoded by BN1372_RS04090 or BN1372_RS00875. MetaNetX MNXR30582.
- 2-acetamido-5-oxopentanoate + NADP+ + phosphate <=> N-acetyl-L-gamma-glutamyl phosphate(3-) + H+ + NADPH in the cytoplasm. N-acetyl-g-glutamyl-phosphate reductase (EC 1.2.1.38), encoded by BN1372_RS04085. MetaNetX MNXR571.
- L-Glutamate 5-semialdehyde => 1-Pyrroline-5-carboxylate + H2O + H+ in the cytoplasm. L-Glutamate 5-Semialdehyde Dehydratase (Spontaneous), no gene assigned. Rhea 28237; KEGG R03314; MetaNetX MNXR99897.
- Carbamoyl phosphate + Ornithine <=> L-citrulline + H+ + phosphate in the cytoplasm. ornithine carbamoyltransferase (EC 2.1.3.3), encoded by BN1372_RS04115. MetaNetX MNXR51003.
- S-Adenosylmethioninamine + Putrescine => 5-Methylthioadenosine + H+ + Spermidine in the cytoplasm. Spermidine Synthase (EC 2.5.1.16), encoded by BN1372_RS12960. KEGG R01920; MetaNetX MNXR95860.

Genes: BN1372_RS04090, BN1372_RS00875, BN1372_RS04085, BN1372_RS04115, BN1372_RS12960